EMBL GEMs Leptospira biflexa serovar Patoc strain Patoc 1 Paris: Vitamins and Cofactor Biosynthesis
Organism: Leptospira biflexa serovar Patoc strain Patoc 1 Paris
11 reactions and 6 genes.
The model file names no subsystems; reactions are grouped by the subsystem or pathway that their identifiers have in BiGG, VMH, KEGG or MetaCyc, so a group may be only a fragment of its pathway.

reaction | equation | compartment | EC | gene rule | PMID
ACPS: Acyl Carrier Protein Synthase | CoA + H2O → 2 H+ + Pantetheine 4'-phosphate + Adenosine 3',5'-bisphosphate | cytosol | 3.6.1.- | WP_012387205.1 | -
FUTS: Futalosine synthase | Chorismate + H+ + IMP + Phosphoenolpyruvate → CO2 + 2 Phosphate + Pyruvate + Futalosine | cytosol | - | - | -
FUTH: Futalosine hydrolase | H2O + Futalosine → Hypoxanthine + De-hypoxanthine futalosine | cytosol | 3.2.2.26 | - | -
DHXFUTC: Dehypoxanthinylfutalosine cyclase | 2 S-Adenosyl-L-methionine + 2 Flavodoxin reduced + De-hypoxanthine futalosine → 2 5'-Deoxyadenosine + 2 Flavodoxin semi oxidized + 2 L-Methionine + Cyclic de-hypoxanthine futalosine | cytosol | - | WP_012388785.1 | -
DHNAS: 1,4-dihydroxy-6-naphthoate synthase | Cyclic de-hypoxanthine futalosine → 1,4-Dihydroxy-2-naphthoate + D-Glyceraldehyde | cytosol | - | WP_012476482.1 | -
HMPK2: Hydroxymethylpyrimidine kinase (CTP) | 4-Amino-5-hydroxymethyl-2-methylpyrimidine + CTP → 4-Amino-2-methyl-5-phosphomethylpyrimidine + CDP + H+ | cytosol | - | WP_012387592.1 | -
HMPK3: Hydroxymethylpyrimidine kinase (UTP) | 4-Amino-5-hydroxymethyl-2-methylpyrimidine + UTP → 4-Amino-2-methyl-5-phosphomethylpyrimidine + H+ + UDP | cytosol | - | WP_012387592.1 | -
HMPK4: Hydroxymethylpyrimidine kinase (GTP) | 4-Amino-5-hydroxymethyl-2-methylpyrimidine + GTP → 4-Amino-2-methyl-5-phosphomethylpyrimidine + GDP + H+ | cytosol | - | WP_012387592.1 | -
MTHFR: 5,10-methylenetetrahydrofolate reductase (FADH2) | FADH2 + H+ + 5,10-Methylenetetrahydrofolate → 5-Methyltetrahydrofolate + FAD | cytosol | 1.7.99.5 | - | -
PPNCL: Phosphopantothenate-cysteine ligase | D-4'-Phosphopantothenate + CTP + L-Cysteine → N-((R)-4-Phosphopantothenoyl)-L-cysteine + CDP + H+ + Phosphate | cytosol | 6.3.2.5 | WP_012387737.1 | -
PPPGO4: Protoporphyrinogen oxidase (anaerobic, FAD) | 3 FAD + Protoporphyrinogen IX → 3 FADH2 + Protoporphyrin | cytosol | - | WP_012388119.1 | -